A KEGG organism pathway
Organism: Salinarchaeum sp. Harcht-Bsk1 (Prokaryotes > Archaea > Methanobacteriota > Salinarchaeum)
Genes are placed on KEGG's reference pathway by orthology. The organism may not use every step.

[Reaction sequence 1]
1. Glycerone phosphate <=> D-Glyceraldehyde 3-phosphate. D-Glyceraldehyde 3-phosphate <=> Glycerone phosphate (R01015, EC 5.3.1.1). Catalysed by triosephosphate isomerase (TIM): L593_01930.
2. D-Glyceraldehyde 3-phosphate <=> 3-Phospho-D-glyceroyl phosphate. D-Glyceraldehyde 3-phosphate + Orthophosphate + NAD+ <=> 3-Phospho-D-glyceroyl phosphate + NADH + H+ (R01061, EC 1.2.1.12, 1.2.1.59). Catalysed by glyceraldehyde 3-phosphate dehydrogenase (phosphorylating): L593_02150; glyceraldehyde-3-phosphate dehydrogenase (NAD(P)+) (phosphorylating): L593_02145. Alternatively: D-Glyceraldehyde 3-phosphate + Orthophosphate + NADP+ <=> 3-Phospho-D-glyceroyl phosphate + NADPH + H+ (R01063, EC 1.2.1.59). Catalysed by glyceraldehyde-3-phosphate dehydrogenase (NAD(P)+) (phosphorylating): L593_02145.
3. 3-Phospho-D-glyceroyl phosphate <=> 3-Phospho-D-glycerate. ATP + 3-Phospho-D-glycerate <=> ADP + 3-Phospho-D-glyceroyl phosphate (R01512, EC 2.7.2.3). Catalysed by phosphoglycerate kinase: pgk (L593_02155).
4. 3-Phospho-D-glycerate <=> 2-Phospho-D-glycerate. 2-Phospho-D-glycerate <=> 3-Phospho-D-glycerate (R01518, EC 5.4.2.12). Catalysed by 2,3-bisphosphoglycerate-independent phosphoglycerate mutase: L593_11605.
5. 2-Phospho-D-glycerate <=> Phosphoenolpyruvate. 2-Phospho-D-glycerate <=> Phosphoenolpyruvate + H2O (R00658, EC 4.2.1.11). Catalysed by enolase 1/2/3: eno (L593_05205).
6. Phosphoenolpyruvate => Pyruvate. ATP + Pyruvate <=> ADP + Phosphoenolpyruvate (R00200, EC 2.7.1.40). Catalysed by pyruvate kinase: L593_08940.

[Reaction sequence 2]
1. Pyruvate + Thiamin diphosphate => 2-(alpha-Hydroxyethyl)thiamine diphosphate. Pyruvate + Thiamin diphosphate <=> 2-(alpha-Hydroxyethyl)thiamine diphosphate + CO2 (R00014, EC 1.2.4.1). Catalysed by pyruvate dehydrogenase E1 component subunit alpha: L593_02320, L593_09440; pyruvate dehydrogenase E1 component subunit beta: L593_09445.
2. 2-(alpha-Hydroxyethyl)thiamine diphosphate + Enzyme N6-(lipoyl)lysine <=> [Dihydrolipoyllysine-residue acetyltransferase] S-acetyldihydrolipoyllysine + Thiamin diphosphate (R03270, EC 1.2.4.1). Catalysed by pyruvate dehydrogenase E1 component subunit alpha: L593_02320, L593_09440; pyruvate dehydrogenase E1 component subunit beta: L593_09445.
3. [Dihydrolipoyllysine-residue acetyltransferase] S-acetyldihydrolipoyllysine <=> Acetyl-CoA + Enzyme N6-(dihydrolipoyl)lysine. Acetyl-CoA + Enzyme N6-(dihydrolipoyl)lysine <=> CoA + [Dihydrolipoyllysine-residue acetyltransferase] S-acetyldihydrolipoyllysine (R02569, EC 2.3.1.12). Catalysed by pyruvate dehydrogenase E2 component (dihydrolipoyllysine-residue acetyltransferase): L593_09450.
- Alternative to steps 1-3: Pyruvate => Acetyl-CoA. Pyruvate + CoA + NAD+ <=> Acetyl-CoA + CO2 + NADH + H+ (R00209, EC 1.2.1.104). Catalysed by pyruvate dehydrogenase E1 component subunit alpha: L593_02320, L593_09440; pyruvate dehydrogenase E1 component subunit beta: L593_09445; dihydrolipoyl dehydrogenase: L593_09470; pyruvate dehydrogenase E2 component (dihydrolipoyllysine-residue acetyltransferase): L593_09450. Alternatively: 2 Reduced ferredoxin + Acetyl-CoA + CO2 + 2 H+ <=> 2 Oxidized ferredoxin + Pyruvate + CoA (R01196, EC 1.2.7.1, 1.2.7.11). Catalysed by pyruvate ferredoxin oxidoreductase alpha subunit: L593_13250; pyruvate ferredoxin oxidoreductase beta subunit: L593_13245; 2-oxoglutarate/2-oxoacid ferredoxin oxidoreductase subunit alpha: L593_02630; 2-oxoglutarate/2-oxoacid ferredoxin oxidoreductase subunit beta: L593_02625.
4. Enzyme N6-(dihydrolipoyl)lysine <=> Enzyme N6-(lipoyl)lysine. Enzyme N6-(dihydrolipoyl)lysine + NAD+ <=> Enzyme N6-(lipoyl)lysine + NADH + H+ (R07618, EC 1.8.1.4). Catalysed by dihydrolipoyl dehydrogenase: L593_09470.

[Reaction sequence 3 (genes listed for only part of it)]
1. alpha-D-Glucose => alpha-D-Glucose 6-phosphate. ATP + alpha-D-Glucose <=> ADP + alpha-D-Glucose 6-phosphate (R01786, EC 2.7.1.2). Catalysed by glucokinase: L593_11755, L593_14140.
2. alpha-D-Glucose 6-phosphate <=> D-Fructose 6-phosphate (R13199, EC 5.3.1.9). Catalysed by glucose-6-phosphate isomerase: L593_13185.
3. D-Fructose 6-phosphate => D-Fructose 1,6-bisphosphate. Reaction R00756 or R05805. No gene is listed for this step.
4. D-Fructose 1,6-bisphosphate <=> Glycerone phosphate + D-Glyceraldehyde 3-phosphate (R01068, EC 4.1.2.13). Catalysed by fructose-bisphosphate aldolase, class I: L593_00755; fructose-bisphosphate aldolase / 2-amino-3,7-dideoxy-D-threo-hept-6-ulosonate synthase: L593_00075.
5. Glycerone phosphate <=> D-Glyceraldehyde 3-phosphate. Reaction R01015 (L593_01930), as in step 1 of reaction sequence 1.
6. D-Glyceraldehyde 3-phosphate <=> 3-Phospho-D-glyceroyl phosphate. Reaction R01061 (L593_02150, L593_02145), as in step 2 of reaction sequence 1. Alternatively: Reaction R01063 (L593_02145), as in step 2 of reaction sequence 1.
7. 3-Phospho-D-glyceroyl phosphate <=> 3-Phospho-D-glycerate. Reaction R01512 (pgk), as in step 3 of reaction sequence 1.
8. 3-Phospho-D-glycerate <=> 2-Phospho-D-glycerate. Reaction R01518 (L593_11605), as in step 4 of reaction sequence 1.
9. 2-Phospho-D-glycerate <=> Phosphoenolpyruvate. Reaction R00658 (eno), as in step 5 of reaction sequence 1.
10. Phosphoenolpyruvate => Pyruvate. Reaction R00200 (L593_08940), as in step 6 of reaction sequence 1.

[Further reactions]
- D-Fructose 1,6-bisphosphate => D-Fructose 6-phosphate. D-Fructose 1,6-bisphosphate + H2O <=> D-Fructose 6-phosphate + Orthophosphate (R00762, EC 3.1.3.11). Catalysed by fructose-1,6-bisphosphatase I: L593_13015.
- beta-D-Glucose => beta-D-Glucose 6-phosphate. ATP + beta-D-Glucose <=> ADP + beta-D-Glucose 6-phosphate (R01600, EC 2.7.1.2). Catalysed by glucokinase: L593_11755, L593_14140.
- alpha-D-Glucose 6-phosphate <=> beta-D-Glucose 6-phosphate (R02739, EC 5.3.1.9). Catalysed by glucose-6-phosphate isomerase: L593_13185.
- alpha-D-Glucose 6-phosphate <=> beta-D-Fructose 6-phosphate (R02740, EC 5.3.1.9). Catalysed by glucose-6-phosphate isomerase: L593_13185.
- Pyruvate <=> Phosphoenolpyruvate. ATP + Pyruvate + H2O <=> AMP + Phosphoenolpyruvate + Orthophosphate (R00199, EC 2.7.9.2). Catalysed by pyruvate, water dikinase: L593_04000.
- Acetyl-CoA => Acetate. ATP + Acetate + CoA <=> ADP + Acetyl-CoA + Orthophosphate (R00229, EC 6.2.1.13). Catalysed by acetate---CoA ligase (ADP-forming): L593_12905.
- Acetate => Acetyl-CoA. ATP + Acetate + CoA <=> AMP + Diphosphate + Acetyl-CoA (R00235, EC 6.2.1.1). Catalysed by acetyl-CoA synthetase: L593_05370, L593_06455, L593_10375.
- Acetaldehyde <=> Acetate. Acetaldehyde + NAD+ + H2O <=> Acetate + NADH + H+ (R00710, EC 1.2.1.3). Catalysed by aldehyde dehydrogenase (NAD+): L593_01005, L593_01155, L593_02430.
- Ethanol <=> Acetaldehyde. Ethanol + NAD+ <=> Acetaldehyde + NADH + H+ (R00754, EC 1.1.1.1). Catalysed by alcohol dehydrogenase: L593_01010.
- D-Glucose 1-phosphate <=> alpha-D-Glucose 6-phosphate (R00959, EC 5.4.2.2). Catalysed by phosphomannomutase / phosphoglucomutase: L593_08850.

[Compounds on the reference map, across all species]
Pyruvate; Acetyl-CoA; D-Glucose; Acetate; Oxaloacetate; Thiamin diphosphate; Phosphoenolpyruvate; Acetaldehyde; D-Fructose 6-phosphate; D-Glucose 1-phosphate; Glycerone phosphate; D-Glyceraldehyde 3-phosphate; (S)-Lactate; 3-Phospho-D-glycerate; beta-D-Glucose; 3-Phospho-D-glyceroyl phosphate; alpha-D-Glucose; D-Fructose 1,6-bisphosphate; Ethanol; 2-Phospho-D-glycerate; alpha-D-Glucose 6-phosphate; 2,3-Bisphospho-D-glycerate; beta-D-Glucose 6-phosphate; Salicin; 2-(alpha-Hydroxyethyl)thiamine diphosphate; Arbutin; Arbutin 6-phosphate; Salicin 6-phosphate; Enzyme N6-(lipoyl)lysine; Enzyme N6-(dihydrolipoyl)lysine; [Dihydrolipoyllysine-residue acetyltransferase] S-acetyldihydrolipoyllysine

Name of this pathway: Glycolysis / Gluconeogenesis - Salinarchaeum sp. Harcht-Bsk1
KEGG pathway sali00010
Class: Metabolism > Carbohydrate metabolism

Glycolysis is the process of converting glucose into pyruvate and generating small amounts of ATP (energy) and NADH (reducing power). It is a central pathway that produces important precursor metabolites: six-carbon compounds of glucose-6P and fructose-6P and three-carbon compounds of glycerone-P, glyceraldehyde-3P, glycerate-3P, phosphoenolpyruvate, and pyruvate. Acetyl-CoA, another important precursor metabolite, is produced by oxidative decarboxylation of pyruvate. When the enzyme genes of this pathway are examined in completely sequenced genomes, the reaction steps of three-carbon compounds from glycerone-P to pyruvate form a conserved core module, which is found in almost all organisms and which sometimes contains operon structures in bacterial genomes. Gluconeogenesis is a synthesis pathway of glucose from noncarbohydrate precursors. It is essentially a reversal of glycolysis with minor variations of alternative paths.

[Modules complete in this genome]
- Glycolysis, core module involving three-carbon compounds (M00002)
- Pyruvate oxidation, pyruvate => acetyl-CoA (M00307)

[Related pathways]
- Citrate cycle (TCA cycle); Pentose phosphate pathway; Starch and sucrose metabolism; Pyruvate metabolism; Propanoate metabolism; Carbon fixation by Calvin cycle
